Glycerol degradation via glycerol kinase pathway in Propionibacterium freudenreichii subsp. shermanii CIRM-BIA1

Class: Polyol metabolism. Proteins placed by automatic annotation (unreviewed entries).

Sub-pathway: sn-glycerol 3-phosphate from glycerol
Step 1 of 1: glycerol kinase (EC 2.7.1.30). Genes: glpK (PFREUD_14600, D7GEJ8)
  glycerol + ATP = sn-glycerol 3-phosphate + ADP + H(+) [RHEA:21644]

Sub-pathway: glycerone phosphate from sn-glycerol 3-phosphate (anaerobic route)
Step 1 of 1: glycerol-3-phosphate dehydrogenase (EC 1.1.5.3). Genes: glpA (PFREUD_12990, D7GE56)
  a quinone + sn-glycerol 3-phosphate = dihydroxyacetone phosphate + a quinol [RHEA:18977]
